# Aspergillus oryzae RIB40

Carbohydrate-active enzymes of this genome, by CAZy family (locus or protein name [GenBank protein]).
Taxonomy ID: 510516
Lineage: cellular organisms; Eukaryota; Opisthokonta; Fungi; Dikarya; Ascomycota; saccharomyceta; Pezizomycotina; leotiomyceta; Eurotiomycetes; Eurotiomycetidae; Eurotiales; Aspergillaceae; Aspergillus; Circumdati; Aspergillus oryzae
Glycoside Hydrolases (GH) in 315 proteins; GlycosylTransferases (GT) in 119 proteins; Polysaccharide Lyases (PL) in 26 proteins; Carbohydrate Esterases (CE) in 29 proteins; Auxiliary Activitys (AA) in 31 proteins; Carbohydrate-Binding Modules (CBM) in 35 proteins

GH1
  β-glucosidase B3 (Bgl3;AO090003000497) (fragment) [BAE57671.1]
  AO090120000075 (fragment) [BAE62705.1]
  β-glucosidase B6 (AO090113000148) [BAE63197.1]
GH2
  AO090005000740 (MndD) [BAE55770.1]
  AO090001000556 [BAE57065.1]
  AO090003001410 [BAE58464.1]
  AO090023000053 [BAE58640.1]
  AO090012000389 [BAE60574.1]
  β-glucuronidase (AO090038000009) [BAE63869.1]
  AO090010000208 (MndB) [BAE66106.1]
GH3
  β-glucosidase (B7;BglA;Bgl1;AobG;BGHG1;BglC;AO090009000356) [BAE54829.1]
  AO090009000554 [BAE54990.1]
  AO090005000337 [BAE55411.1]
  β-xylosidase (XylA;Xyl-1;AO090005000986) [BAE55977.1]
  AO090001000266 (BglE) [BAE56805.1]
  β-glucosidase 5 (Bgl5;BglG;AO090001000544) [BAE57053.1]
  AO090003000741 (possible fragment) [BAE57884.1]
  β-glucosidase 1 / aryl β-glucosidase (Bgl1;BglJ;AO090003001511) [BAE58551.1]
  AO090026000123 [BAE59617.1]
  AO090012000003 [BAE60251.1]
  AO090012000135 (BglB) [BAE60358.1]
  AO090166000048 [BAE61700.1]
  AO090166000090 [BAE61738.1]
  AO090701000244 [BAE61980.1]
  isoprimeverose-producing oligoxyloglucan hydrolase (IpeA; BglD; AO090701000274) [BAE62006.1]
  AO090701000841 (BglI) [BAE62494.1]
  aryl β-glucosidase (BglA;AO090038000223) [BAE64040.1]
  β-1,6-glucosidase (BglH;AO090038000425) [BAE64214.1]
  AO090011000140 [BAE64689.1]
  AO090103000019 [BAE65506.1]
  AO090103000120 [BAE65591.1]
  aryl β-glucosidase (BglF;AO090103000127) [BAE65597.1]
  AO090010000034 [BAE65953.1]
GH5
  AO090009000373 [BAE54842.1]
  AO090005001389 [BAE56314.1]
  AO090005001553 (EglA) [BAE56461.1]
  AO090001000604 [BAE57108.1]
  exo-β-1,3-glucanase (Exg1;AO090003000990) [BAE58099.1]
  xyloglucan-specific endo-β-1,4-glucanase (Xeg5A; AO090003001590) [EIT83526.1]
  AO090012000006 [BAE60253.1]
  AO090012000046 (frameshift) (fragment) [BAE60287.1]
  rutinosidase / 6-O-α-L-rhamnosyl-β-glucosidase (AoRut; AO090012000917) [BAE61018.1]
  AO090038000444 (ManD) [BAE64232.1]
  AO090011000757 [BAE65206.1]
  AO090010000122 (ManG) [BAE66031.1]
  AO090005000423 (fragment) [BAE55488.1]
GH5+CBM1
  AO090011000715 [BAE65168.1]
GH6
  AO090038000439 (CbhD) [BAE64227.1]
GH7
  cellobiohydrolase C (CelC;CbhB;AO090001000348) [BAE56877.1]
  cellobiohydrolase D (CelD;CbhA;AO090012000941) [BAE61042.1]
  endo-β-1,4-glucanase (CelB;AO090010000314) [BAE66197.1]
GH10
  xylanase F3 (XynF3;AO090001000208) [BAE56751.1]
  AO090701000887 [BAE62535.1]
  AO090103000326 [BAE65766.1]
  endo-β-1,4-xylanase F1 (XynF1;AO090103000423) [BAE65852.1]
GH11
  xylanase G2 (XynG2; AO090120000026) [BAB20794.1]
  xylanase G1 (XynG1;AO090001000111) [BAE56664.1]
  AO090026000103 [BAE59598.1]
  AO090103000141 [BAE65609.1]
GH12
  xyloglucan-specific endo-β-1,4-glucanase (Xeg12A; AO090003000905) [BAE58022.1]
  endo-β-1,4-glucanase (CelA;AO090026000102) [BAE59597.1]
  AO090701000185 [BAE61926.1]
  AO090038000175 [BAE64005.1]
GH13
  α-amylase (Amy3; AmyIII; Taα-G3; AO090003001210; AmyA) [BAA95703.1]
  α-glucosidase / maltase (MalT; AO090038000234) [BAB59003.1]
  α-glucosidase (GlcA;AO090026000034) [BAE59534.1]
  AO090005001193 [BAE56147.1]
  AO090003001497 [BAE58539.1]
  AO090003001498 [BAE58540.1]
  α-amylase (Amy1; AmyI; Taα-G1; AO090023000944; AmyA; AmyB) [BAE59434.1]
  AO090120000263 (fragment) [BAE62865.1]
  AO090020000176 [BAE63400.1]
  AO090103000129 [BAE65599.1]
  AO090103000378 [BAE65811.1]
  α-amylase (Amy2; AmyII; Taα-G2; AO090120000196; AmyA; AmyB) [BAE62808.1]
GH13+GH133
  AO090005000884 [BAE55891.1]
GH13+GT5
  AO090003001500 [BAE58541.1]
  AO090026000523 [BAE59959.1]
  AO090010000106 [BAE66017.1]
GH15
  glucoamylase (GlaB;AO090003000321) [BAE57516.1]
  AO090138000105 [BAE64481.1]
GH15+CBM20
  glucoamylase (GlaA; AO090010000746) [BAA00841.1]
GH16
  AO090005000560 [BAE55607.1]
  AO090005001090 [BAE56064.1]
  AO090005001311 [BAE56243.1]
  AO090005001344 [BAE56272.1]
  AO090001000511 [BAE57021.1]
  AO090003000825 [BAE57957.1]
  AO090023000083 [BAE58669.1]
  AO090026000056 [BAE59554.1]
  AO090026000455 [BAE59904.1]
  AO090102000341 [BAE61402.1]
  AO090113000105 (possible fragment) [BAE63158.1]
  AO090113000118 [BAE63169.1]
GH17
  AO090009000117 [BAE54624.1]
  AO090009000175 [BAE54672.1]
  AO090005000582 [BAE55626.1]
  AO090020000436 [BAE63623.1]
  AO090038000279 [BAE64088.1]
GH18
  AO090005000244 [BAE55334.1]
  AO090005000815 (fragment) [BAE55830.1]
  AO090003000464 [BAE57641.1]
  AO090003000680 [BAE57828.1]
  AO090003000987 (fragment) [BAE58096.1]
  AO090003000988 (fragment) [BAE58097.1]
  AO090023000367 [BAE58924.1]
  AO090003001358 (fragment) [BAE58416.1]
  AO090003001359 (fragment) [BAE58417.1]
  AO090102000563 (fragment) [BAE61581.1]
  AO090102000586 [BAE61604.1]
  AO090102000591 [BAE61608.1]
  AO090113000019 [BAE63084.1]
  AO090103000218 [BAE65677.1]
GH18+CBM18+GH18
  AO090020000207 [BAE63426.1]
GH18+CBM19
  AO090020000231 [BAE63448.1]
GH20
  β-N-acetylglucosaminidase (NagA;HexA;AO090005000639) [BAC41255.1]
  AO090023000131 (probable fragment) [BAE58709.1]
  AO090701000314 [BAE62043.1]
GH24
  AO090026000119 [BAE59613.1]
  AO090010000077 [BAE65990.1]
GH25
  AO090023000052 [BAE58639.1]
GH26
  AO090011000055 [BAE64615.1]
GH27
  AO090005000217 [BAE55309.1]
  AO090003001305 (AglB) [BAE58368.1]
  AO090023000151 [BAE58728.1]
GH28
  AO090009000470 [BAE54924.1]
  AO090005000067 [BAE55185.1]
  AO090005000186 [BAE55286.1]
  AO090005001400 [BAE56325.1]
  AO090001000133 [BAE56683.1]
  AO090003000524 [BAE57693.1]
  polygalacturonase (PG;AO090023000161) [BAE58737.1]
  polygalacturonase B (PgaB;AO090023000401) [BAE58951.1]
  AO090026000120 [BAE59614.1]
  AO090026000252 [BAE59733.1]
  AO090026000784 (fragment) [BAE60188.1]
  AO090102000011 [BAE61127.1]
  AO090102000139 [BAE61240.1]
  AO090124000009 [BAE62561.1]
  AO090113000199 [BAE63240.1]
  AO090038000552 [BAE64322.1]
  AO090138000086 [BAE64464.1]
  AO090010000484 [BAE66335.1]
  AO090010000753 [BAE66570.1]
  AO090138000067 (fragment) [BAE64448.1]
  AO090138000066 (fragment) [BAE64447.1]
GH31
  α-glucosidase (AgdA;Agl; AO090003001209) [BAA08125.1]
  α-xylosidase C (AxyC; AO090005000768+AO090005000767) [BAE55790.1]
  AO090005001084 [BAE56058.1]
  α-xylosidase (AxyA; AO090001000649) [BAE57147.1]
  AO090023000288 [BAE58852.1]
  AO090026000111 [BAE59606.1]
  α-1,3-glucosidase II α-subunit (AoGls2a;G-II;AO090102000559) [BAE61578.1]
  AO090701000558 [BAE62256.1]
  α-xylosidase (AxyB; AO090701000639) [BAE62323.1]
  α-glucosidase (AgdB; AO090038000471) [BAE64257.1]
GH32
  AO090701000038 [BAE61799.1]
  fructosyltransferase (AoFT;AO090701000400) [BAE62112.1]
  β-fructofuranosidase (AO090020000640;AOR_1_1114084) [BAE63792.1]
  AO090103000043 (fragment) [BAE65527.1]
GH33
  AO090005000203 [BAE55299.1]
GH35
  AO090003000042 [BAE57280.1]
  AO090023000076 [BAE58662.1]
  AO090001000259 (fragment) [BAE56798.1]
  β-galactosidase (Ao-β-Gal;LacA;AO090012000445) [BAE60622.1]
  AO090012000746 (short fragment) [BAE60870.1]
  AO090701000770 [BAE62432.1]
  AO090120000158 [BAE62774.1]
GH36
  AO090023000743 [BAE59249.1]
  AO090011000063 [BAE64621.1]
  AO090010000684 (AglC) [BAE66504.1]
GH37
  AO090009000215 [BAE54706.1]
GH38
  AO090005001458 [BAE56379.1]
GH43
  AO090005000064 [BAE55183.1]
  AO090005000065 [BAE55184.1]
  β-xylosidase (XylB;AO090005000698) [BAE55732.1]
  AO090005001320 [BAE56252.1]
  AO090003000239 (fragment) [BAE57447.1]
  AO090023000165 [BAE58741.1]
  AO090026000804 [BAE60205.1]
  AO090012000356 [BAE60546.1]
  AO090701000481 [BAE62189.1]
  AO090701000838 (fragment) [BAE62491.1]
  AO090113000059 [BAE63120.1]
  AO090138000055 [BAE64437.1]
  AO090103000268 (fragment) [BAE65716.1]
  AO090010000029 [BAE65948.1]
  AO090010000494 (fragment) [BAE66345.1]
GH43+CBM35
  AO090012000350 [BAE60540.1]
  AO090010000562 [BAE66404.1]
GH43+CBM91
  AO090005000476 [BAE55534.1]
  AO090102000331 [BAE61393.1]
  AO090701000886 [BAE62534.1]
GH47
  α-1,2-mannosidase (ManA;fManIB;AO090003000476) [BAE57653.1]
  AO090009000178 [BAE54674.1]
  α-1,2-mannosidase (ManE; AO090003000057) [BAE57293.1]
  AO090003001225 [BAE58298.1]
  AO090038000608 [BAE64371.1]
GH51
  AO090012000298 [BAE60499.1]
  AO090124000023 [BAE62575.1]
  AO090020000712 [BAE63854.1]
GH53
  AO090001000492 [BAE57004.1]
GH54+CBM42
  α-L-arabinofuranosidase B (AbfB;AO090023000001) [BAE58593.1]
GH55
  exo-β-1,3-glucanase (ExgO;AP007171:933294..936171) [BAB92972.1]
  AO090023000365 [BAE58922.1]
  AO090020000144 (fragment) [BAE63373.1]
  AO090011000362 [BAE64877.1]
GH62
  AO090701000885 [BAE62533.1]
  AO090103000088 [BAE65562.1]
GH63
  AO090701000141 [BAE61889.1]
GH65
  AO090120000052 [BAE62687.1]
GH67
  AO090026000127 [BAE59621.1]
GH71
  AO090005000538 [BAE55589.1]
  AO090005001526 [BAE56438.1]
  AO090023000532 [BAE59070.1]
  AO090120000192 (possible fragment) [BAE62804.1]
  AO090113000198 [BAE63239.1]
  AO090138000172 [BAE64542.1]
GH71+CBM24+CBM24
  AO090003000323 [BAE57518.1]
GH71+CBM24+CBM24+CBM24+CBM24
  AO090113000091 [BAE63147.1]
GH72
  AO090023000474 [BAE59016.1]
  AO090012000813 [BAE60928.1]
  AO090701000389 [BAE62105.1]
GH72+CBM43
  AO090009000173 [BAE54670.1]
  AO090001000086 [BAE56641.1]
  AO090001000635 [BAE57134.1]
  AO090010000654 [BAE66482.1]
GH75
  AO090124000065 [BAE62614.1]
  chitosanase (CsnC;AO090113000063) [BAE63124.1]
  chitosanase (Csn;AO090020000697) [BAE63840.1]
  chitosanase B (CsnB;AO090011000027) [BAE64590.1]
GH76
  AO090005000561 [BAE55608.1]
  AO090005000927 [BAE55930.1]
  AO090003001408 [BAE58462.1]
  AO090026000114 [BAE59608.1]
  AO090102000035 [BAE61149.1]
  AO090102000171 [BAE61270.1]
  AO090103000109 [BAE65580.1]
  AO090010000096 [BAE66007.1]
  AO090010000622 [BAE66452.1]
  AO090010000724 [BAE66541.1]
GH78
  AO090009000471 [BAE54925.1]
  AO090001000105 [BAE56658.1]
  AO090003001016 [BAE58123.1]
  isoflavone 7-O-glucosyl α-1,6-L-rhamnosidase (AoRhaA; AO090003001291) [BAE58354.1]
  AO090012000058 [BAE60295.1]
  AO090113000149 + AO090113000150 (fragments) [BAE63198.1]
  AO090103000432 (fragment) [BAE65861.1]
  AO090010000561 [BAE66403.1]
  AO090005001416 [BAE56341.1]
GH79
  AO090012000038 (fragment) [BAE60281.1]
  AO090012000045 [BAE60286.1]
  AO090701000905 [BAE62550.1]
  AO090011000315 [BAE64832.1]
  AO090103000292 (fragment) [BAE65739.1]
  AO090103000293 (fragment) [BAE65740.1]
GH81
  AO090003000923 [BAE58039.1]
GH88
  AO090005000324 [BAE55401.1]
  AO090701000907 (fragment) [BAE62552.1]
  AO090138000087 [BAE64465.1]
GH89
  AO090010000111 (probable fragment) [BAE66022.1]
GH92
  AO090005000167 [BAE55274.1]
  AO090005001307 + AO090005001308 + AO090005001309 (fragments) [BAE56240.1]
  AO090120000058 [BAE62692.1]
  AO090038000337 [BAE64139.1]
  AO090103000376 [BAE65809.1]
  AO090010000486 [BAE66337.1]
GH93
  AO090003001017 [BAE58124.1]
  AO090012000101 [BAE60328.1]
  AO090011000141 [BAE64690.1]
GH95
  AO090009000086 (fragment) [BAE54597.1]
  AO090005000382 (partial) [BAE55452.1]
  AO090005000512 (probable fragment) [BAE55565.1]
GH105
  AO090001000174 [BAE56723.1]
  AO090003000153 [BAE57376.1]
  AO090001000063 (probable fragment) [BAE56623.1]
  AO090113000146 [BAE63195.1]
GH106
  AO090113000126 (fragment) [BAE63176.1]
GH114
  AO090005001486 [BAE56404.1]
GH115
  AO090001000267 [BAE56806.1]
  AO090010000038 [BAE65957.1]
  AO090005001415 [BAE56340.1]
  AO090113000058 [BAE63119.1]
GH125
  AO090102000152 [BAE61251.1]
GH128
  AO090001000495 [BAE57006.1]
GH131
  AO090011000010 [BAE64574.1]
  AOR_1_492194 [XP_003189986.1]
GH132
  AO090005000409 [BAE55477.1]
  AO090012000482 [BAE60652.1]
  AOR_1_840194 [XP_001727491.2]
GH134
  AOR_1_744074 [XP_001825366.2]
  AOR_1_456134 [XP_001822474.2]
  AOR_1_2660154 [XP_003189654.1]
  mannan endo-β-1,4-mannosidase 134A (AoMan134A; AO090038000445) [BAE64233.1]
  AO090102000262 (fragment) [BAE61341.1]
GH135
  AOR_1_2586174 [XP_003189298.1]
  AO090120000471 [BAE63041.1]
  AO090010000192 [BAE66091.1]
  AO090005001488 [BAE56405.1]
  AO090005001489 [BAE56406.1]
GH136
  AO090005000326 [BAE55403.1]
GH154
  AO090003000079 [BAE57312.1]
  AO090005000321 [BAE55399.1]
GHnc
  AO090120000260 [BAE62862.1]
  AO090026000373 [BAE59836.1]
  AO090023000905 [BAE59400.1]
  AO090113000127 (fragment) [BAE63177.1]
  AO090020000361 (fragment) [BAE63556.1]
  AO090038000019 (fragment) [BAE63878.1]
  AO090138000120 [BAE64495.1]
GT1
  AO090005000063 [BAE55182.1]
  AO090005000475 [BAE55533.1]
  AO090001000106 [BAE56659.1]
  AO090009000234 (fragment) [BAE54721.1]
  AO090012000442 [BAE60619.1]
  AO090020000680 [BAE63823.1]
  AO090011000086 [BAE64641.1]
  AO090011000498 (AoAtg26) [BAE64992.1]
  AO090010000509 (fragment) [BAE66356.1]
GT2
  chitin synthase (ChsC;AO090011000449) [BAB85684.1]
  AO090005000353 [BAE55426.1]
  AO090005000579 [BAE55623.1]
  AO090005001370 (probable fragment) [BAE56296.1]
  AO090003000589 [BAE57753.1]
  AO090026000212 [BAE59695.1]
  AO090026000321 [BAE59793.1]
  AO090026000323 [BAE59794.1]
  chitin synthase (ChsA;AO090012000084) [BAE60315.1]
  AO090012000099 [BAE60326.1]
  AO090701000186 [BAE61927.1]
  AO090701000589 [BAE62281.1]
  AO090701000739 [BAE62406.1]
  AO090113000128 [BAE63178.1]
  AO090038000626 (fragment) [BAE64387.1]
  AO090138000033 [BAE64416.1]
  AO090206000079 [BAE65446.1]
GT3
  AO090102000361 [BAE61422.1]
GT4
  AO090005000971 [BAE55966.1]
  AO090005000980 [BAE55973.1]
  AO090005001483 [BAE56402.1]
  AO090001000490 [BAE57002.1]
  AO090003000770 [BAE57910.1]
  AO090120000461 [BAE63034.1]
  AO090103000417 [BAE65846.1]
  AO090010000193 [BAE66092.1]
  AO090166000063 [BAE61714.1]
GT8
  AO090009000159 (fragment) [BAE54658.1]
  AO090701000572 [BAE62267.1]
  AO090020000066 [BAE63310.1]
  AO090010000760 [BAE66577.1]
GT15
  AO090102000391 [BAE61447.1]
  AO090120000333 [BAE62924.1]
  AO090010000465 [BAE66318.1]
GT20
  AO090005001530 [BAE56442.1]
  AO090005001531 [BAE56443.1]
  AO090003000417 [BAE57597.1]
  AO090026000820 [BAE60220.1]
  AO090102000159 [BAE61258.1]
  AO090020000035 [BAE63282.1]
GT21
  AO090020000582 [BAE63744.1]
GT22
  AO090009000318 [BAE54796.1]
  AO090009000654 [BAE55075.1]
  AO090023000629 [BAE59150.1]
  AO090012000489 [BAE60659.1]
GT24
  UDP-Glc: glycoprotein α-glucosyltransferase (Uggt;AO090011000515) [BAE65008.1]
GT31
  AO090009000200 [BAE54694.1]
  AO090003001207 [BAE58287.1]
  AO090120000096 [BAE62723.1]
  AO090010000145 [BAE66052.1]
GT32
  AO090005001017 (fragment) [BAE56002.1]
  AO090005001189 [BAE56144.1]
  AO090003001503 [BAE58544.1]
  AO090026000187 [BAE59673.1]
  AO090701000073 [BAE61832.1]
  AO090120000208 [BAE62819.1]
  AO090010000612 (fragment) [BAE66443.1]
  AO090010000615 [BAE66445.1]
GT33
  AO090103000403 [BAE65834.1]
GT34
  AO090003001140 [BAE58231.1]
  AO090012000403 [BAE60586.1]
GT35
  AO090012000601 [BAE60752.1]
GT39
  AO090023000336 [BAE58895.1]
  AO090012001021 [BAE61111.1]
  AO090020000105 [BAE63339.1]
GT41
  AO090005000763 [BAE55788.1]
GT48
  AO090009000174 [BAE54671.1]
GT50
  AO090010000207 [BAE66105.1]
GT57
  AO090102000146 [BAE61245.1]
  AO090020000410 [BAE63599.1]
GT58
  AO090120000319 [BAE62911.1]
GT59
  AO090026000548 [BAE59978.1]
GT62
  AO090023000901 [BAE59398.1]
  AO090012000213 [BAE60428.1]
  AO090701000814 [BAE62470.1]
GT66
  AO090103000069 [BAE65548.1]
GT69
  AO090001000688 [BAE57178.1]
  AO090026000567 [BAE59997.1]
  AO090012000343 (fragment) [BAE60536.1]
  AO090011000122 [BAE64674.1]
GT71
  AO090005000218 [BAE55310.1]
  AO090003000707 [BAE57853.1]
  AO090701000099 [BAE61852.1]
  AO090120000434 [BAE63012.1]
  AO090038000177 (fragment) [BAE64007.1]
GT76
  AO090003001092 [BAE58188.1]
  AO090701000737 [BAE62404.1]
GT90
  AO090009000381 [BAE54850.1]
  AO090005000397 [BAE55465.1]
  AO090103000152 [BAE65618.1]
  AO090003000826 (probable fragment) [BAE57958.1]
GTnc
  AO090005000354 [BAE55427.1]
  AO090001000308 [BAE56843.1]
  AO090003001375 [BAE58433.1]
  AO090023000067 [BAE58653.1]
  AO090023000622 [BAE59144.1]
  AO090102000039 [BAE61153.1]
  AO090701000504 [BAE62206.1]
  AO090020000174 [BAE63398.1]
  AO090020000203 [BAE63422.1]
  AO090103000301 [BAE65746.1]
  AO090010000144 [BAE66051.1]
  AO090010000683 [BAE66503.1]
  AO090010000196 [BAE66095.1]
  AO090120000289 (probable fragment) [BAE62885.1]
  AO090012000113 (fragment) [BAE60339.1]
  AO090012000114 (fragment) [BAE60340.1]
PL1
  AO090003001295 [BAE58358.1]
  AO090012000121 [BAE60344.1]
  AO090012000451 [BAE60628.1]
  AO090102000072 [BAE61182.1]
  AO090701000321 [BAE62049.1]
  AO090138000204 [BAE64564.1]
  AO090011000030 (fragment) [BAE64592.1]
  AO090011000673 [BAE65135.1]
  AO090103000463 [BAE65886.1]
  pectin lyase 2 (Pel2;AO090010000030) [BAE65949.1]
  AO090010000087 [BAE65999.1]
  pectin lyase 1 (Pel1;AO090010000504) [BAE66352.1]
PL3
  AO090005000472 [BAE55530.1]
  AO090038000502 (fragment) [BAE64286.1]
  AO090010000706 [BAE66524.1]
PL4
  AO090012000147 + AO090012000148 (fragments) [BAE60367.1]
  AO090113000057 [BAE63118.1]
  AO090138000119 [BAE64494.1]
  AO090011000349 [BAE64864.1]
PL7
  AO090020000698 [BAE63841.1]
PL9
  AO090038000131 [BAE63970.1]
PL20
  AO090701000510 [BAE62212.1]
  AO090010000430 [BAE66289.1]
PL26
  AO090011000198 [BAE64737.1]
  AO090003000528 [BAE57697.1]
PL27
  AO090038000118 [BAE63958.1]
CE1
  acetyl xylan esterase (AxeA; AO090011000745) [BAD12626.1]
  acetylxylan esterase (AoAxeB) [BAE55946.1]
CE4
  AO090003001241 [BAE58312.1]
  AO090026000697 [BAE60108.1]
CE5
  cutinase (AO090005000029) [BAE55151.1]
  triacylglycerol lipase (TglA;AO090003001507) [BAE58548.1]
  AO090023000058 [BAE58644.1]
  AO090011000113 [BAE64666.1]
  AO090011000665 [BAE65128.1]
CE8
  AO090003001514 [BAE58553.1]
  pectin methylesterase (PmeA;AO090012000749) [BAE60873.1]
  AO090102000010 [BAE61126.1]
  AO090113000039 [BAE63101.1]
  AO090020000404 [BAE63594.1]
CE9
  AO090103000023 [BAE65510.1]
CE12
  AO090003001268 [BAE58334.1]
  AO090102000092 [BAE61201.1]
  AO090701000556 [BAE62254.1]
  AO090113000155 [BAE63203.1]
CE16
  AO090005001552 (AmeA) (fragment) [BAE56460.1]
  AO090701000315 [BAE62044.1]
CEnc
  AO090701000900 [BAE62547.1]
  AO090020000508 [BAE63679.1]
  AO090012000636 (fragment) [BAE60780.1]
  AO090011000555 (fragment) [BAE65038.1]
  AOR_1_260054 [XP_001825831.2]
AA1
  AO090124000036 [BAE62587.1]
  AO090102000589 [BAE61606.1]
  AO090009000067 [BAE54583.1]
  AO090010000607 [BAE66440.1]
AA3
  AO090103000022 [BAE65509.1]
  AO090113000054 [BAE63115.1]
  AO090001000158 [BAE56707.1]
  AO090001000447 [BAE56965.1]
  AO090026000028 [BAE59528.1]
  AO090012000349 [BAE60539.1]
AA6
  AO090005000812 [BAE55828.1]
AA8
  AO090003001458 [BAE58507.1]
AA8+AA3
  AO090102000058 [BAE61169.1]
AA9
  AO090001000221 [BAE56764.1]
  AO090023000056 [BAE58643.1]
  AO090023000159 [BAE58735.1]
  lytic cellulose monooxygenase 9A (AoLPMO9A; AO090023000787) [BAE59290.1]
  lytic cellulose monooxygenase 9B (AoLPMO9B; AO090012000090) [BAE60320.1]
  AO090138000004 [BAE64395.1]
AA9+CBM1
  lytic cellulose monooxygenase 9C (EglD; AoLPMO9C; AO090005000531) [BAE55582.1]
  AO090103000087 [BAE65561.1]
AA11
  lytic polysaccharide mono-oxygenase active on chitin (AoAA11; AO090102000501) [BAE61530.1]
  AO090124000048 [BAE62598.1]
  AOR_1_642024 [XP_001827392.2]
  AO090023000525 [BAE59063.1]
  AO090010000387 [BAE66259.1]
AA13
  lytic monooxygenase (AoAA13;AO090701000246;AOR_1_454114) [XP_001823115.2]
AA16
  AO090011000364 [BAE64879.1]
CBM14
  AO090011000225 [BAE64761.1]
CBM18+CE4+CBM18
  AO090023000239 [BAE58811.1]
CBM18+GH16
  AO090120000279 [BAE62875.1]
CBM21
  AO090026000188 [BAE59674.1]
CBM32+AA5
  AO090308000021 [BAE56565.1]
  AO090011000020 [BAE64583.1]
CBM43
  AO090102000340 (fragment) [BAE61401.1]
CBM48
  AO090701000098 [BAE61851.1]
CBM48+GH13
  glycogen branching enzyme (GbeA;AO090010000483) [BAB69770.1]
CBM50+CBM18+GH18
  AO090103000180 [BAE65642.1]
CBM50+CBM50+CBM18+GH18
  AO090012000041 [BAE60282.1]
CBM63
  AO090701000717 [BAE62388.1]
CBM87+CE18
  AOR_1_2582174 [XP_001818405.2]
  AO090005001484 [BAE56403.1]
CBMnc
  AO090138000159 [BAE64529.1]